A KEGG organism pathway
Organism: Sneathiella marina (Prokaryotes > Bacteria > Alphaproteobacteria > Sneathiella)
The steps and any description are KEGG's general ones. This genome's genes are matched to them by orthology.

Interactions and regulation (reference wiring, genes placed by orthology):
- NBZ79_02525 [pleC] activates NBZ79_10010 [pleD]/NBZ79_13280 [pleD] by phosphorylation.
- NBZ79_02525 [pleC] inhibits NBZ79_13285 [divK] by dephosphorylation.
- NBZ79_13285 [divK] inhibits NBZ79_11335 [cckA].
- NBZ79_11335 [cckA] activates NBZ79_15275 [chpT] by phosphorylation.
- NBZ79_15275 [chpT] activates NBZ79_15245 [ctrA] by phosphorylation.
- NBZ79_15275 [chpT] inhibits NBZ79_02750 [cpdR] by phosphorylation.
- NBZ79_15245 [ctrA] induces expression of NBZ79_13285 [divK], NBZ79_14595 [ftsQ], ftsZ, ftsA, ftsW, murG, NBZ79_04285 [ccrM], NBZ79_08105 [flp]/NBZ79_08110 [flp]/NBZ79_08580 [flp] and NBZ79_10010 [pleD]/NBZ79_13280 [pleD].
- dnaA induces expression of NBZ79_12500 [dnaB].
- lon inhibits NBZ79_04285 [ccrM].
- The complex of clpP + clpX inhibits NBZ79_15245 [ctrA].
- The complex of clpP + clpX inhibits NBZ79_02750 [cpdR].

Genes:
- lon (NBZ79_10655): endopeptidase La [K01338; EC 3.4.21.53]
- clpP (NBZ79_10665): ATP-dependent Clp endopeptidase proteolytic subunit ClpP [K01358; EC 3.4.21.92]
- dnaA (NBZ79_00005): chromosomal replication initiator protein DnaA [K02313]
- NBZ79_12500: replicative DNA helicase [K02314; EC 5.6.2.3]
- NBZ79_10010: diguanylate cyclase [K02488; EC 2.7.7.65]
- NBZ79_13280: PleD family two-component system response regulator [K02488; EC 2.7.7.65]
- murG (NBZ79_14615): undecaprenyldiphospho-muramoylpentapeptide beta-N-acetylglucosaminyltransferase [K02563; EC 2.4.1.227]
- NBZ79_08105: Flp family type IVb pilin [K02651]
- NBZ79_08110: Flp family type IVb pilin [K02651]
- NBZ79_08580: Flp family type IVb pilin [K02651]
- ftsZ (NBZ79_14585): cell division protein FtsZ [K03531]
- clpX (NBZ79_10660): ATP-dependent Clp protease ATP-binding subunit ClpX [K03544]
- ftsW (NBZ79_14620): putative lipid II flippase FtsW [K03588; EC 2.4.99.28]
- NBZ79_14595: FtsQ-type POTRA domain-containing protein [K03589]
- ftsA (NBZ79_14590): cell division protein FtsA [K03590]
- NBZ79_02525: ATP-binding protein [K07716; EC 2.7.13.3]
- NBZ79_13285: response regulator [K11443]
- rseP (NBZ79_10480): RIP metalloprotease RseP [K11749; EC 3.4.24.-]
- NBZ79_04285: site-specific DNA-methyltransferase [K13581; EC 2.1.1.72]
- NBZ79_15245: response regulator transcription factor [K13584]
- NBZ79_11335: PAS domain S-box protein [K13587; EC 2.7.13.3]
- NBZ79_15275: histidine phosphotransferase family protein [K13588]
- NBZ79_02750: response regulator [K13589]

The pathway described above: Cell cycle - Caulobacter - Sneathiella marina
KEGG pathway snea04112
Class: Cellular Processes > Cell growth and death

Cell cycle progression of Caulobacter crescentus is implemented by an elaborate transcriptional regulatory network. During the life cycle, Caulobacter divides asymmetrically producing two distinct cell types with specialized development programs. The sessile stalked cell immediately initiates a new round of division cycle, whereas the motile swarmer cell remains in the G1 phase for a defined interval before differentiating into the stalked cell and entering into the S phase. The division process is centered around three master regulator proteins, DnaA, GcrA, and CtrA. DnaA and GcrA together drive the synthesis of proteins needed to complete DNA replication. CtrA controls the transcription of a diverse group of genes, which are required for essential morphological, metabolic, and cell cycle events.
